A KEGG organism pathway
Organism: Serratia sp. AS12 (Prokaryotes > Bacteria > Enterobacteria > Serratia)
Derived from the reference map by orthology, which does not show that the pathway is active here.

Reactions:
- Succinate + Quinone => Fumarate + Hydroquinone. Quinone + Succinate <=> Hydroquinone + Fumarate (R02164, EC 1.3.5.1). Catalysed by succinate dehydrogenase flavoprotein subunit: SerAS12_1237; succinate dehydrogenase iron-sulfur subunit: SerAS12_1238; succinate dehydrogenase cytochrome b subunit: SerAS12_1235; succinate dehydrogenase membrane anchor subunit: SerAS12_1236; succinate dehydrogenase flavoprotein subunit: SerAS12_0358; succinate dehydrogenase iron-sulfur subunit: SerAS12_0357; succinate dehydrogenase subunit C: SerAS12_0356; succinate dehydrogenase subunit D: SerAS12_0355.
- Ubiquinone + NADH + H+ => Ubiquinol + NAD+. Ubiquinone + NADH + H+ + 4 H+ <=> Ubiquinol + NAD+ + 4 H+ (R11945, EC 7.1.1.2). Catalysed by NADH-quinone oxidoreductase subunit A: SerAS12_3506; NADH-quinone oxidoreductase subunit B: SerAS12_3505; NADH-quinone oxidoreductase subunit E: SerAS12_3503; NADH-quinone oxidoreductase subunit F: SerAS12_3502; NADH-quinone oxidoreductase subunit G: SerAS12_3501; NADH-quinone oxidoreductase subunit H: SerAS12_3500; NADH-quinone oxidoreductase subunit I: SerAS12_3499; NADH-quinone oxidoreductase subunit J: SerAS12_3498; NADH-quinone oxidoreductase subunit K: SerAS12_3497; NADH-quinone oxidoreductase subunit L: SerAS12_3496; NADH-quinone oxidoreductase subunit M: SerAS12_3495; NADH-quinone oxidoreductase subunit N: SerAS12_3494; NADH-quinone oxidoreductase subunit C/D: SerAS12_3504.

Other genes on the map:
- SerAS12_1874: NADH dehydrogenase [K03885; EC 1.6.5.9]
- SerAS12_3720: FAD-dependent pyridine nucleotide-disulfide oxidoreductase [K03885; EC 1.6.5.9]
- SerAS12_0999: Protoheme IX farnesyltransferase [K02257; EC 2.5.1.141]
- SerAS12_1000: cytochrome o ubiquinol oxidase subunit IV [K02300]
- SerAS12_1001: cytochrome o ubiquinol oxidase, subunit III [K02299]
- SerAS12_1002: cytochrome o ubiquinol oxidase, subunit I [K02298; EC 7.1.1.3]
- SerAS12_1003: ubiquinol oxidase, subunit II [K02297; EC 7.1.1.3]
- SerAS12_1244: cytochrome bd ubiquinol oxidase subunit I [K00425; EC 7.1.1.7]
- SerAS12_2950: cytochrome bd ubiquinol oxidase subunit I [K00425; EC 7.1.1.7]
- SerAS12_3713: cytochrome bd ubiquinol oxidase subunit I [K00425; EC 7.1.1.7]
- SerAS12_1245: cytochrome d ubiquinol oxidase, subunit II [K00426; EC 7.1.1.7]
- SerAS12_2951: cytochrome d ubiquinol oxidase, subunit II [K00426; EC 7.1.1.7]
- SerAS12_3712: cytochrome d ubiquinol oxidase, subunit II [K00426; EC 7.1.1.7]
- SerAS12_1246: cyd operon protein YbgT [K00424; EC 7.1.1.7]
- SerAS12_5002: ATP synthase subunit alpha [K02111; EC 7.1.2.2, 7.2.2.1]
- SerAS12_5004: ATP synthase F1, beta subunit [K02112; EC 7.1.2.2, 7.2.2.1]
- SerAS12_5003: ATP synthase gamma chain [K02115]
- SerAS12_5001: ATP synthase subunit delta [K02113]
- SerAS12_5005: ATP synthase F1, epsilon subunit [K02114]
- SerAS12_4998: ATP synthase subunit a [K02108]
- SerAS12_5000: ATP synthase subunit b [K02109]
- SerAS12_4999: ATP synthase subunit c [K02110]
- SerAS12_0402: Inorganic pyrophosphatase [K01507; EC 3.6.1.1]
- SerAS12_3748: Polyphosphate kinase [K00937; EC 2.7.4.1]
- SerAS12_2565: polyphosphate kinase 2 [K22468; EC 2.7.4.34]

Compounds on the reference map, across all species:
H2O; ATP; NAD+; NADH; Oxygen; ADP; Orthophosphate; Diphosphate; Succinate; H+; Fumarate; Triphosphate

This pathway is Oxidative phosphorylation - Serratia sp. AS12.
KEGG pathway srs00190
Class: Metabolism > Energy metabolism

Modules complete in this genome:
- Fumarate reductase, prokaryotes (M00150)
- Cytochrome bd ubiquinol oxidase (M00153)
- NADH:quinone oxidoreductase, prokaryotes (M00144)
- Succinate dehydrogenase, prokaryotes (M00149)
- Cytochrome o ubiquinol oxidase (M00417)
- F-type ATPase, prokaryotes and chloroplasts (M00157)
